Terpenoid biosynthesis in Sphaerosporella brunnea

Class: Secondary metabolite biosynthesis. Proteins placed by automatic annotation (unreviewed entries).

Member: 4-hydroxybenzoate polyprenyltransferase (EC 2.5.1.39). Genes: FN846DRAFT_960359 (A0A5J5EPS0)
  an all-trans-polyprenyl diphosphate + 4-hydroxybenzoate = a 4-hydroxy-3-(all-trans-polyprenyl)benzoate + diphosphate [RHEA:44504]
